Urea degradation in Pseudomonas taiwanensis

Class: Nitrogen metabolism. Proteins placed by automatic annotation (unreviewed entries).

Sub-pathway: CO(2) and NH(3) from urea (urease route)
Step 1 of 1: urease (EC 3.5.1.5). Genes: ureC (ICN73_21265, A0A7L9GDK4), ureA (ICN73_21275, A0A7L9GE73), ureB (ICN73_21270, A0A7L9GNI1)
  urea + 2 H2O + H(+) = hydrogencarbonate + 2 NH4(+) [RHEA:20557]
